Organism: Triticum dicoccoides
Source: MapMan bin assignment (PLAZA 5.0)

Small (10):
- LOC119285988 (rac-like GTP-binding protein 5)
- LOC119286834 (rac-like GTP-binding protein 2)
- LOC119322453 (rac-like GTP-binding protein 6)
- LOC119323624 (rac-like GTP-binding protein 3)
- LOC119341567 (rac-like GTP-binding protein 4)
- LOC119348905 (rac-like GTP-binding protein 5)
- LOC119348982 (rac-like GTP-binding protein 2)
- TRIDC6AG046490
- TRIDC6BG012970
- TRIDC7AG023860

Protein (20):
LOC119285159, LOC119285927, LOC119290947, LOC119295462, LOC119300368, LOC119302401, LOC119308230, LOC119353006, LOC119353488, LOC119362068, LOC119362638, TRIDC2AG057520, TRIDC2BG060310, TRIDC3AG073210, TRIDC3BG084490, TRIDC4AG031570, TRIDC4BG027380, TRIDC5BG017010, TRIDC6AG039730, TRIDC6BG046600

RopGEF guanine nucleotide exchange factor activities (27):
LOC119269587 LOC119272065 LOC119274933 LOC119281461 LOC119285578 LOC119296276 LOC119316798 LOC119317561 LOC119320429 LOC119322798 LOC119324615 LOC119337445 LOC119346859 LOC119354637 TRIDC1AG041850 TRIDC1BG036920 TRIDC1BG066430 TRIDC2AG058930 TRIDC2BG061990 TRIDC3AG040250 TRIDC3BG049840 TRIDC3BG058940 TRIDC4AG045340 TRIDC4BG003290 TRIDC5AG050030
TRIDC5BG053790 TRIDC6AG059430

Guanine nucleotide dissociation inhibitor (7):
- LOC119270039 (rho GDP-dissociation inhibitor 1-like)
- LOC119278070 (rho GDP-dissociation inhibitor 1-like)
- TRIDC1AG065390
- TRIDC1BG074700
- TRIDC4BG064350
- TRIDC6AG043140
- TRIDC6BG050590

Effector activities (35):
TRIDC4BG012060, TRIDC3BG068090, LOC119365761, LOC119359378, TRIDC6BG024440, TRIDC4AG037520, LOC119363141, LOC119290868, TRIDC3BG067880, TRIDC5BG079850, TRIDC5AG010910, LOC119281544, TRIDC3AG060100, LOC119272672, TRIDC4AG012670, TRIDC6BG065770, TRIDC3BG049550, TRIDC4BG048780, LOC119356562, LOC119287421, LOC119306770, LOC119312832, LOC119354043, TRIDC5BG012840, TRIDC4AG051020,
LOC119352207, LOC119266652, LOC119272079, LOC119284636, LOC119319395, TRIDC6AG056290, TRIDC2BG078740, LOC119367704, LOC119287422, LOC119330380

Interactive protein kinase (2):
- TRIDC6AG003380
- TRIDC6BG004910

Interactive protein kinase (9):
- LOC119327385 (probable receptor-like serine/threonine-protein kinase At5g57670)
- LOC119327975 (probable receptor-like serine/threonine-protein kinase At5g57670)
- LOC119331498 (receptor-like cytosolic serine/threonine-protein kinase RBK1)
- LOC119340500 (receptor-like cytosolic serine/threonine-protein kinase RBK1)
- LOC119342041 (probable receptor-like serine/threonine-protein kinase At5g57670)
- LOC119356780 (probable receptor-like serine/threonine-protein kinase At5g57670)
- LOC119366016 (probable receptor-like serine/threonine-protein kinase At5g57670)
- TRIDC7BG042850
- TRIDC7BG053340

MapMan bin: Multi-process regulation > Rop-GTPase regulatory system
Identifier: 27.4
Parent bin: Multi-process regulation
Child terms with annotated genes: Multi-process regulation > Rop-GTPase regulatory system > small GTPase (ROP) (10); Multi-process regulation > Rop-GTPase regulatory system > ROP-activating protein (RopGAP) (20); Multi-process regulation > Rop-GTPase regulatory system > RopGEF guanine nucleotide exchange factor activities (27); Multi-process regulation > Rop-GTPase regulatory system > guanine nucleotide dissociation inhibitor (RopGDI) (7); Multi-process regulation > Rop-GTPase regulatory system > ROP GTPase effector activities (35); Multi-process regulation > Rop-GTPase regulatory system > GTPase interactive protein kinase (NCRK) (2); Multi-process regulation > Rop-GTPase regulatory system > GTPase interactive protein kinase (RBK/RRK) (9)
